# Caprolactam degradation - Nitrobacter winogradskyi
KEGG pathway nwi00930
Organism: Nitrobacter winogradskyi (Prokaryotes > Bacteria > Alphaproteobacteria > Nitrobacter)
Projected from a reference pathway through KEGG orthologs, so not all of it need apply to this organism.
Only part of this genome's gene assignments is listed here.
Class: Metabolism > Xenobiotics biodegradation and metabolism

Reactions
5-Carboxy-2-pentenoyl-CoA => (3S)-3-Hydroxyadipyl-CoA. 5-Carboxy-2-pentenoyl-CoA + H2O <=> (3S)-3-Hydroxyadipyl-CoA (R06942, EC 4.2.1.17). Catalysed by enoyl-CoA hydratase: Nwi_2252; 3-hydroxyacyl-CoA dehydrogenase / enoyl-CoA hydratase / 3-hydroxybutyryl-CoA epimerase: Nwi_2993.
(3S)-3-Hydroxyadipyl-CoA => 3-Oxoadipyl-CoA. (3S)-3-Hydroxyadipyl-CoA + NAD+ <=> 3-Oxoadipyl-CoA + NADH + H+ (R06941, EC 1.1.1.35). Catalysed by 3-hydroxyacyl-CoA dehydrogenase / enoyl-CoA hydratase / 3-hydroxybutyryl-CoA epimerase: Nwi_2993.
